Organism: Boudabousia liubingyangii. Proteins placed by automatic annotation (unreviewed entries).

Sub-pathway: 7,8-dihydroneopterin triphosphate from GTP
Step 1 of 1: GTP cyclohydrolase I (EC 3.5.4.16). Genes: folE (BSR29_05710, A0A1Q5PLN5)
  GTP + H2O = 7,8-dihydroneopterin 3'-triphosphate + formate + H(+) [RHEA:17473]

Pathway: 7,8-dihydroneopterin triphosphate biosynthesis (cofactor biosynthesis) in Boudabousia liubingyangii.
